Glycine biosynthesis in Jiangella alba

Class: Amino-acid biosynthesis. Proteins placed by automatic annotation (unreviewed entries).

Sub-pathway: glycine from L-serine
Step 1 of 1: glycine hydroxymethyltransferase (EC 2.1.2.1). Genes: glyA (SAMN04488561_2912, A0A1H5M3E2)
  (6R)-5,10-methylene-5,6,7,8-tetrahydrofolate + glycine + H2O = (6S)-5,6,7,8-tetrahydrofolate + L-serine [RHEA:15481]
